AMP biosynthesis via salvage pathway in Pelecanoides urinatrix

Class: Purine metabolism. Proteins placed by automatic annotation (unreviewed entries).

Sub-pathway: AMP from adenine
Step 1 of 1: adenine phosphoribosyltransferase (EC 2.4.2.7). Genes: Aprt (PELURI_R00220, A0A7L3C704)
  AMP + diphosphate = 5-phospho-alpha-D-ribose 1-diphosphate + adenine [RHEA:16609]

Sub-pathway: AMP from adenosine
Step 1 of 1: adenosine kinase (EC 2.7.1.20). Genes: Adk (PELURI_R03833, A0A7L3BSH9)
  adenosine + ATP = AMP + ADP + H(+) [RHEA:20824]
